Redox homeostasis > glutathione-based redox regulation > glutathione S-transferase activities > class theta glutathione S-transferase
Chenopodium quinoa, MapMan bin assignment (MapMan store resource 546)

Identifier: 10.3.3.2
Parent bin: Redox homeostasis > glutathione-based redox regulation > glutathione S-transferase activities

Genes assigned to this bin (5):
aur62010589-ra, aur62010590-ra, aur62010591-ra, aur62017233-ra, aur62017234-ra
